Organism: Mycoplasmoides genitalium G37 G-37, genome GCF_000027325.1 (Mycoplasmota); 22 of 26 orthologous groups of one pathway present.

- AlaS, Alanyl-tRNA synthetase (COG0013; EC 6.1.1.7): MG_RS01765 (WP_010869412.1, 900 aa)
- AsnS, Aspartyl/asparaginyl-tRNA synthetase (COG0017; EC 6.1.1.22): MG_RS00620 (WP_009885670.1, 456 aa)
- ArgS, Arginyl-tRNA synthetase (COG0018; EC 6.1.1.19): MG_RS02305 (WP_009885941.1, 537 aa)
- AspS, Aspartyl-tRNA synthetase (COG0173; EC 6.1.1.12): MG_RS00180 (WP_009885700.1, 556 aa)
- CysS, Cysteinyl-tRNA synthetase (COG0215; EC 6.1.1.16): MG_RS01470 (WP_014894005.1, 436 aa)
- GatA, Asp-tRNAAsn/Glu-tRNAGln amidotransferase A subunit or related amidase (COG0154; EC 6.3.5.7): MG_RS00545 (WP_010869331.1, 477 aa)
- GatB, Asp-tRNAAsn/Glu-tRNAGln amidotransferase B subunit (COG0064): MG_RS00550 (WP_009885658.1, 477 aa)
- GatC, Asp-tRNAAsn/Glu-tRNAGln amidotransferase C subunit (COG0721): MG_RS00540 (WP_009885655.1, 477 aa)
- GRS1, Glycyl-tRNA synthetase (COG0423; EC 6.1.1.14): MG_RS01460 (WP_010869392.1, 446 aa)
- HisS, Histidyl-tRNA synthetase (COG0124; EC 6.1.1.21): MG_RS00175 (WP_009885699.1, 414 aa)
- IleS, Isoleucyl-tRNA synthetase (COG0060; EC 6.1.1.5): MG_RS02110 (WP_010869443.1, 895 aa)
- LeuS, Leucyl-tRNA synthetase (COG0495; EC 6.1.1.4): MG_RS01580 (WP_010869401.1, 792 aa)
- LysU, Lysyl-tRNA synthetase (class II) (COG1190; EC 6.1.1.6): MG_RS00740 (WP_009885692.1, 490 aa)
- MetG, Methionyl-tRNA synthetase (COG0143; EC 6.1.1.10): MG_RS00105 (WP_009885919.1, 512 aa)
- PheS, Phenylalanyl-tRNA synthetase alpha subunit (COG0016; EC 6.1.1.20): MG_RS01100 (WP_010869368.1, 341 aa)
- PheT, Phenylalanyl-tRNA synthetase beta subunit (COG0072; EC 6.1.1.20): MG_RS01105 (WP_009885736.1, 806 aa)
- ProS, Prolyl-tRNA synthetase (COG0442; EC 6.1.1.15): MG_RS01695 (WP_009885995.1, 483 aa)
- SerS, Seryl-tRNA synthetase (COG0172; EC 6.1.1.11): MG_RS00025 (WP_010869286.1, 417 aa)
- TrpS, Tryptophanyl-tRNA synthetase (COG0180; EC 6.1.1.2): MG_RS00685 (WP_009885680.1, 347 aa)
- TyrS, Tyrosyl-tRNA synthetase (COG0162; EC 6.1.1.1): MG_RS02680 (WP_010869488.1, 396 aa)
- ThrS, Threonyl-tRNA synthetase (COG0441; EC 6.1.1.3): MG_RS02290 (WP_010869457.1, 564 aa)
- ValS, Valyl-tRNA synthetase (COG0525; EC 6.1.1.9): MG_RS02030 (WP_010869437.1, 837 aa)
Not found in this genome: GlyS (COG0751), GlyQ (COG0752), LysS (COG1384), SepRS (COG2024)

Pathway or system: Aminoacyl-tRNA synthetases.
